EMBL GEMs Olsenella scatoligenes SK9K4: Cofactor and Prosthetic Group Biosynthesis
Organism: Olsenella scatoligenes SK9K4
75 reactions and 56 genes.
The model file names no subsystems; reactions are grouped by the subsystem or pathway that their identifiers have in BiGG, VMH, KEGG or MetaCyc, so a group may be only a fragment of its pathway.

1. 4-aminobenzoate synthase (ADCL), EC 4.1.3.38
   4-amino-4-deoxychorismate → 4-Aminobenzoate + H+ + Pyruvate  (cytosol)
   Genes: WP_070807621.1

2. Dihydropteroate synthase (DHPS2), EC 2.5.1.15
   4-Aminobenzoate + 6-hydroxymethyl-dihydropterin pyrophosphate → Dihydropteroate + Diphosphate  (cytosol)
   Genes: WP_059053986.1 or WP_059054177.1

3. Dihydrofolate synthase (DHFS), EC 6.3.2.17
   ATP + Dihydropteroate + L-Glutamate → ADP + 7,8-Dihydrofolate + H+ + Phosphate  (cytosol)
   Genes: WP_059054177.1 or WP_059054619.1

4. Dihydrofolate reductase (DHFR), EC 1.5.1.3
   7,8-Dihydrofolate + H+ + NADPH ⇌ NADP+ + 5,6,7,8-Tetrahydrofolate  (cytosol)
   Genes: WP_059054598.1

5. 1-deoxy-D-xylulose 5-phosphate synthase (DXPS), EC 2.2.1.7
   Glyceraldehyde 3-phosphate + H+ + Pyruvate → CO2 + 1-deoxy-D-xylulose 5-phosphate  (cytosol)

6. 1-deoxy-D-xylulose reductoisomerase (DXPRIi), EC 1.1.1.267
   1-deoxy-D-xylulose 5-phosphate + H+ + NADPH → 2-C-methyl-D-erythritol 4-phosphate + NADP+  (cytosol)
   Genes: WP_059054423.1

7. 2-C-methyl-D-erythritol 4-phosphate cytidylyltransferase (MEPCT), EC 2.7.7.60
   2-C-methyl-D-erythritol 4-phosphate + CTP + H+ → 4-(cytidine 5'-diphospho)-2-C-methyl-D-erythritol + Diphosphate  (cytosol)
   Genes: WP_082667170.1

8. 4-(cytidine 5'-diphospho)-2-C-methyl-D-erythritol kinase (CDPMEK), EC 2.7.1.148
   4-(cytidine 5'-diphospho)-2-C-methyl-D-erythritol + ATP → 2-phospho-4-(cytidine 5'-diphospho)-2-C-methyl-D-erythritol + ADP + H+  (cytosol)
   Genes: WP_059052850.1

9. 2-C-methyl-D-erythritol 2,4-cyclodiphosphate synthase (MECDPS), EC 4.6.1.12
   2-phospho-4-(cytidine 5'-diphospho)-2-C-methyl-D-erythritol → 2-C-methyl-D-erythritol 2,4-cyclodiphosphate + CMP  (cytosol)
   Genes: WP_059052873.1

10. 2C-methyl-D-erythritol 2,4 cyclodiphosphate dehydratase (MECDPDH2)
   2-C-methyl-D-erythritol 2,4-cyclodiphosphate + NADH → 1-hydroxy-2-methyl-2-(E)-butenyl 4-diphosphate + H2O + NAD+  (cytosol)
   Genes: WP_059054419.1

11. 1-hydroxy-2-methyl-2-(E)-butenyl 4-diphosphate reductase (dmpp) (DMPPS), EC 1.17.1.2
   H+ + 1-hydroxy-2-methyl-2-(E)-butenyl 4-diphosphate + NADH → Dimethylallyl diphosphate + H2O + NAD+  (cytosol)
   Genes: WP_032110940.1 or WP_059054364.1

12. Dimethylallyltranstransferase (DMATT), EC 2.5.1.1
   Dimethylallyl diphosphate + Isopentenyl diphosphate → Geranyl diphosphate + Diphosphate  (cytosol)
   Genes: WP_059053021.1

13. Geranyltranstransferase (GRTT), EC 2.5.1.10
   Geranyl diphosphate + Isopentenyl diphosphate → Farnesyl diphosphate + Diphosphate  (cytosol)
   Genes: WP_059053021.1

14. Octaprenyl pyrophosphate synthase (OCTDPS), EC 2.5.1.90
   Farnesyl diphosphate + 5 Isopentenyl diphosphate → All-trans-Octaprenyl diphosphate + 5 Diphosphate  (cytosol)

15. 1,4-dihydroxy-2-naphthoate octaprenyltransferase (DHNAOT)
   1,4-Dihydroxy-2-naphthoate + All-trans-Octaprenyl diphosphate → 2-Demethylmenaquinone 8 + CO2 + H+ + Diphosphate  (cytosol)

16. S-adenosylmethione:2-demethylmenaquinone methyltransferase (AMMQT8_2)
   2-Demethylmenaquinone 8 + S-Adenosyl-L-methionine → S-Adenosyl-L-homocysteine + H+ + Menaquinone 8  (cytosol)

17. L-aspartate oxidase (ASPO4)
   L-Aspartate + Menaquinone 8 → H+ + Iminoaspartate + Menaquinol 8  (cytosol)

18. Quinolinate synthase (QULNS), EC 2.5.1.72
   Dihydroxyacetone phosphate + Iminoaspartate → 2 H2O + Phosphate + Quinolinate  (cytosol)
   Genes: WP_059055363.1

19. Nicotinate-nucleotide diphosphorylase (carboxylating) (NNDPR), EC 2.4.2.19
   2 H+ + 5-Phospho-alpha-D-ribose 1-diphosphate + Quinolinate → CO2 + Nicotinate D-ribonucleotide + Diphosphate  (cytosol)
   Genes: WP_059055268.1

20. 1-hydroxy-2-methyl-2-(E)-butenyl 4-diphosphate reductase (ipdp) (IPDPS), EC 1.17.1.2
   H+ + 1-hydroxy-2-methyl-2-(E)-butenyl 4-diphosphate + NADH → H2O + Isopentenyl diphosphate + NAD+  (cytosol)
   Genes: WP_032110940.1 or WP_059054364.1

21. L-aspartate oxidase (ASPO3)
   L-Aspartate + Ubiquinone-8 → H+ + Iminoaspartate + Ubiquinol-8  (cytosol)

22. Cyclic pyranopterin monophosphate synthase (CPMPS), EC 4.1.99.18
   GTP + H2O → Cyclic pyranopterin monophosphate + Diphosphate  (cytosol)
   Genes: WP_059053042.1 and WP_059055195.1

23. Molybdopterin synthase (MPTS)
   Cyclic pyranopterin monophosphate + Cu2+ + 2 MoaD Protein with thiocarboxylate → 5 H+ + 2 MoaD Protein with carboxylate + Molybdopterin  (cytosol)

24. Molybdopterin synthase sulfurylase (MPTSS)
   ATP + H+ + MoaD Protein with carboxylate → MoaD Protein with bound AMP + Diphosphate  (cytosol)
   Genes: WP_059054649.1

25. MoaD sulfuration (nadh, assumed) (MOADSUx)
   IscS with bound sulfur + MoaD Protein with bound AMP + NADH → AMP + IscS sulfur acceptor protein + MoaD Protein with thiocarboxylate + NAD+  (cytosol)

26. ISC Cysteine desulfuration (ICYSDS)
   L-Cysteine + IscS sulfur acceptor protein → L-Alanine + IscS with bound sulfur  (cytosol)
   Genes: WP_059054884.1 or WP_082667306.1

27. Alanine transaminase (ALATA_L2)
   L-Alanine + Pyridoxal 5'-phosphate → Pyridoxamine 5'-phosphate + Pyruvate  (cytosol)
   Genes: WP_059052419.1

28. Hypothetical enyme (HYPOE), EC 3.1.3.74
   H2O + Pyridoxamine 5'-phosphate → Phosphate + Pyridoxamine  (cytosol)

29. Pyridoxamine 5'-phosphate oxidase (PYAM5PO), EC 1.4.3.5
   H2O + O2 + Pyridoxamine 5'-phosphate → Hydrogen peroxide + Ammonium + Pyridoxal 5'-phosphate  (cytosol)
   Genes: WP_059056021.1

30. D-alanine transaminase (ALATA_D2)
   D-Alanine + Pyridoxal 5'-phosphate → Pyridoxamine 5'-phosphate + Pyruvate  (cytosol)
   Genes: WP_059052419.1

31. Molybdopterin adenylyltransferase (MPTAT), EC 2.7.7.75
   ATP + H+ + Molybdopterin → Adenylated molybdopterin + Diphosphate  (cytosol)
   Genes: WP_059053047.1

32. Molybdenum cofactor synthase (MOCOS)
   2 H+ + Molybdate + Adenylated molybdopterin → AMP + Cu2+ + H2O + Molybdenum cofactor  (cytosol)

33. Molybdopterin guanine dinucleotide synthase (MOGDS)
   GTP + H+ + Molybdenum cofactor → Molybdopterin guanine dinucleotide + Diphosphate  (cytosol)

34. Erythrose 4-phosphate dehydrogenase (E4PD), EC 1.2.1.72
   D-Erythrose 4-phosphate + H2O + NAD+ ⇌ 4-Phospho-D-erythronate + 2 H+ + NADH  (cytosol)

35. Erythronate 4-phosphate (4per) dehydrogenase (PERD), EC 1.1.1.290
   4-Phospho-D-erythronate + NAD+ ⇌ H+ + NADH + 2-Oxo-3-hydroxy-4-phosphobutanoate  (cytosol)
   Genes: WP_059053915.1

36. O-Phospho-4-hydroxy-L-threonine:2-oxoglutarate aminotransferase (OHPBAT), EC 2.6.1.52
   L-Glutamate + 2-Oxo-3-hydroxy-4-phosphobutanoate ⇌ 2-Oxoglutarate + O-Phospho-4-hydroxy-L-threonine  (cytosol)
   Genes: WP_059054298.1

37. 4-Hydroxy-L-threonine synthase (4HTHRS), EC 4.2.3.1
   H2O + O-Phospho-4-hydroxy-L-threonine → 4-Hydroxy-L-threonine + Phosphate  (cytosol)
   Genes: WP_059054692.1

38. 4-Hydroxy-L-threonine kinase (4HTHRK), EC 2.7.1
   4-Hydroxy-L-threonine + ATP → ADP + H+ + O-Phospho-4-hydroxy-L-threonine  (cytosol)

39. GDP diphosphokinase (GDPDPK), EC 2.7.6.5
   ATP + GDP → AMP + H+ + Guanosine 3',5'-bis(diphosphate)  (cytosol)

40. Guanosine-3',5'-bis(diphosphate) 3'-diphosphatase (PPGPPDP), EC 3.1.7.2
   H2O + Guanosine 3',5'-bis(diphosphate) → GDP + Diphosphate  (cytosol)
   Genes: WP_082667166.1

41. GTP cyclohydrolase I (GTPCI), EC 3.5.4.16
   GTP + H2O → 2-Amino-4-hydroxy-6-(erythro-1,2,3-trihydroxypropyl)dihydropteridine triphosphate + Formate + H+  (cytosol)
   Genes: WP_059054899.1

42. Dihydroneopterin triphosphate pyrophosphatase (DNTPPA), EC 3.6.1.67
   2-Amino-4-hydroxy-6-(erythro-1,2,3-trihydroxypropyl)dihydropteridine triphosphate + H2O → Dihydroneopterin monophosphate + H+ + Diphosphate  (cytosol)
   Genes: WP_059054596.1 or WP_070807574.1 or WP_082667235.1

43. Dihydroneopterin monophosphate dephosphorylase (DNMPPA), EC 3.6.1.-
   Dihydroneopterin monophosphate + H2O → Dihydroneopterin + Phosphate  (cytosol)
   Genes: WP_070807574.1

44. Dihydroneopterin aldolase reversible (DHNPA2r), EC 4.1.2.25
   Dihydroneopterin ⇌ 6-hydroxymethyl dihydropterin + Glycolaldehyde  (cytosol)
   Genes: WP_032111298.1

45. 6-hydroxymethyl-dihydropterin pyrophosphokinase (HPPK2), EC 2.7.6.3
   6-hydroxymethyl dihydropterin + ATP → 6-hydroxymethyl-dihydropterin pyrophosphate + AMP + H+  (cytosol)

46. GTP diphosphokinase (GTPDPK), EC 2.7.6.5
   ATP + GTP → AMP + Guanosine 3'-diphosphate 5'-triphosphate + H+  (cytosol)
   Genes: WP_082667377.1

47. Guanosine 3'-diphosphate 5'-triphosphate 3'-diphosphatase (GDPTPDP), EC 3.1.7.2
   Guanosine 3'-diphosphate 5'-triphosphate + H2O → GTP + Diphosphate  (cytosol)
   Genes: WP_082667166.1

48. Isochorismate synthase (ICHORS), EC 5.4.4.2
   Chorismate ⇌ Isochorismate  (cytosol)

49. Isochorismatase (ICHORT), EC 3.3.2.1
   H2O + Isochorismate → 2,3-Dihydro-2,3-dihydroxybenzoate + Pyruvate  (cytosol)

50. 2,3-dihydro-2,3-dihydroxybenzoate dehydrogenase (DHBD), EC 1.3.1.28
   2,3-Dihydro-2,3-dihydroxybenzoate + NAD+ ⇌ 2,3-Dihydroxybenzoate + H+ + NADH  (cytosol)
   Genes: WP_059055679.1

51. 2,3-dihydroxybenzoate adenylate synthase (DHBS), EC 2.7.7.58
   2,3-Dihydroxybenzoate + ATP + H+ → (2,3-Dihydroxybenzoyl)adenylate + Diphosphate  (cytosol)

52. Enterochelin synthase (ENTCS_1)
   3 (2,3-Dihydroxybenzoyl)adenylate + 3 L-seryl-AMP → 6 AMP + Enterochelin + 6 H+  (cytosol)

53. 3-methyl-2-oxobutanoate hydroxymethyltransferase (MOHMT), EC 2.1.2.11
   3-Methyl-2-oxobutanoate + H2O + 5,10-Methylenetetrahydrofolate → 2-Dehydropantoate + 5,6,7,8-Tetrahydrofolate  (cytosol)

54. 2-dehydropantoate 2-reductase (DPR), EC 1.1.1.169
   2-Dehydropantoate + H+ + NADPH → NADP+ + (R)-Pantoate  (cytosol)
   Genes: WP_032111191.1

55. Pantothenate synthase (PANTS), EC 6.3.2.1
   Beta-Alanine + ATP + (R)-Pantoate → AMP + H+ + (R)-Pantothenate + Diphosphate  (cytosol)
   Genes: WP_059054368.1

56. Pantothenate kinase (PNTK), EC 2.7.1.33
   ATP + (R)-Pantothenate → D-4'-Phosphopantothenate + ADP + H+  (cytosol)
   Genes: WP_059052435.1

57. NAD diphosphatase (NADDP), EC 3.6.1.9
   H2O + NAD+ → AMP + 2 H+ + NMN  (cytosol)
   Genes: WP_059055036.1 or WP_059055293.1

58. NAD kinase (NADK), EC 2.7.1.23
   ATP + NAD+ → ADP + H+ + NADP+  (cytosol)
   Genes: WP_059055742.1

59. NAD synthase (nh3) (NADS1), EC 6.3.1.5
   ATP + Deamino-NAD+ + Ammonium → AMP + H+ + NAD+ + Diphosphate  (cytosol)
   Genes: WP_059056010.1

60. Nicotinamidase (NNAM), EC 3.5.1.19
   H2O + Nicotinamide → Nicotinate + Ammonium  (cytosol)
   Genes: WP_059054332.1 or WP_059054869.1

61. Nicotinic acid mononucleotide pyrophosphorylase (NAMNPP), EC 6.3.4.21
   ATP + H2O + Nicotinate + 5-Phospho-alpha-D-ribose 1-diphosphate → ADP + Nicotinate D-ribonucleotide + Phosphate + Diphosphate  (cytosol)
   Genes: WP_059055612.1

62. Naphthoate synthase (NPHS), EC 4.1.3.36
   O-Succinylbenzoyl-CoA → CoA + 1,4-Dihydroxy-2-naphthoate  (cytosol)

63. Phosphopantothenoylcysteine decarboxylase (PPCDC), EC 4.1.1.36
   N-((R)-4-Phosphopantothenoyl)-L-cysteine + H+ → CO2 + Pantetheine 4'-phosphate  (cytosol)
   Genes: WP_059054351.1

64. Pantetheine-phosphate adenylyltransferase (PTPATi), EC 2.7.7.3
   ATP + H+ + Pantetheine 4'-phosphate → Dephospho-CoA + Diphosphate  (cytosol)
   Genes: WP_082667358.1

65. Dephospho-CoA kinase (DPCOAK), EC 2.7.1.24
   ATP + Dephospho-CoA → ADP + CoA + H+  (cytosol)
   Genes: WP_059053948.1

66. Pyridoxal kinase (PYDXK), EC 2.7.1.35
   ATP + Pyridoxal → ADP + H+ + Pyridoxal 5'-phosphate  (cytosol)

67. Riboflavin kinase (RBFK), EC 2.7.1.26
   ATP + Riboflavin → ADP + FMN + H+  (cytosol)
   Genes: WP_082667225.1 or WP_082667353.1

68. FMN adenylyltransferase (FMNAT), EC 2.7.7.2
   ATP + FMN + H+ → FAD + Diphosphate  (cytosol)
   Genes: WP_082667353.1

69. FMN reductase (FMNRx), EC 1.5.1.42
   FMN + H+ + NADH → Reduced FMN + NAD+  (cytosol)
   Genes: WP_059054608.1

70. (L-seryl)adenylate synthase (SERASr)
   ATP + H+ + L-Serine ⇌ Diphosphate + L-seryl-AMP  (cytosol)
   Genes: WP_059055017.1

71. Thiamine kinase (TMK), EC 2.7.1.89
   ATP + Thiamin → ADP + H+ + Thiamin monophosphate  (cytosol)

72. Thiamine-phosphate kinase (TMPK), EC 2.7.4.16
   ATP + Thiamin monophosphate → ADP + Thiamine diphosphate  (cytosol)

73. Thiamin pyrophosphatase (TDP), EC 3.6.1.15
   H2O + Thiamine diphosphate → H+ + Phosphate + Thiamin monophosphate  (cytosol)

74. 2-Methyl-4-amino-5-hydroxymethylpyrimidine diphosphatase (2MAHMP)
   2-Methyl-4-amino-5-hydroxymethylpyrimidine diphosphate + H2O → 4-Amino-2-methyl-5-phosphomethylpyrimidine + H+ + Phosphate  (cytosol)
   Genes: WP_059053350.1 or WP_059054963.1 or WP_059055107.1 or WP_082667220.1

75. Phosphomethylpyrimidine kinase (PMPK), EC 2.7.4.7
   4-Amino-2-methyl-5-phosphomethylpyrimidine + ATP → 2-Methyl-4-amino-5-hydroxymethylpyrimidine diphosphate + ADP  (cytosol)
   Genes: WP_059052567.1